Lipid metabolism > fatty acid biosynthesis > plastidial fatty acid synthase (ptFAS) system > termination of fatty acid chains > oleoyl-ACP thioesterase (FATA)
Lactuca sativa, MapMan bin assignment (PLAZA 5.0)

Identifier: 5.1.4.7.1
Parent bin: Lipid metabolism > fatty acid biosynthesis > plastidial fatty acid synthase (ptFAS) system > termination of fatty acid chains

Genes assigned to this bin (2):
- Lsat_1_v5_gn_5_180701
- Lsat_1_v5_gn_9_15200
